Pathway: Biosynthesis of various siderophores - Isoptericola variabilis
KEGG pathway iva00975
Organism: Isoptericola variabilis (Prokaryotes > Bacteria > Actinomycetota > Isoptericola)
The steps and any description are KEGG's general ones. This genome's genes are matched to them by orthology.
Class: Metabolism > Biosynthesis of other secondary metabolites

## Reactions
* Links L-2,4-Diaminobutanoate and 1,3-Diaminopropane. L-2,4-Diaminobutanoate <=> 1,3-Diaminopropane + CO2 (R07650, EC 4.1.1.86). Catalysed by L-2,4-diaminobutyrate decarboxylase: Isova_0622.
* Cadaverine + FADH2 + Oxygen <=> N-Hydroxycadaverine + FAD + H2O (R13598, EC 1.14.13.-). Catalysed by putrescine/cadaverine/1,3-diaminopropane N-hydroxylase: Isova_0623.
